# Glutathione metabolism - Aminirod propionatiphilus
KEGG pathway aprp00480
Organism: Aminirod propionatiphilus (Prokaryotes > Bacteria > Synergistota > Aminirod)
Derived from the reference map by orthology, which does not show that the pathway is active here.
Class: Metabolism > Metabolism of other amino acids

[Reactions]
5-Oxoproline => L-Glutamate. ATP + 5-Oxoproline + 2 H2O <=> ADP + Orthophosphate + L-Glutamate (R00251, EC 3.5.2.9). Catalysed by 5-oxoprolinase (ATP-hydrolysing) subunit A: KIH16_07985.
Glutathione => Cys-Gly + L-Glutamate. Glutathione + H2O <=> Cys-Gly + L-Glutamate (R00494, EC 3.4.19.13). Catalysed by gamma-glutamyltranspeptidase / glutathione hydrolase: ggt (KIH16_01765), KIH16_13055.
Cys-Gly => Glycine + L-Cysteine. Cys-Gly + H2O <=> L-Cysteine + Glycine (R00899, EC 3.4.11.1). Catalysed by leucyl aminopeptidase: KIH16_07195.
Glutathione + L-Amino acid => (5-L-Glutamyl)-L-amino acid + Cys-Gly. Glutathione + L-Amino acid <=> Cys-Gly + (5-L-Glutamyl)-L-amino acid (R01262, EC 2.3.2.2). Catalysed by gamma-glutamyltranspeptidase / glutathione hydrolase: ggt, KIH16_13055.
R-S-Glutathione => R-S-Cysteinylglycine + L-Glutamate. R-S-Glutathione + H2O <=> R-S-Cysteinylglycine + L-Glutamate (R03916, EC 2.3.2.2). Catalysed by gamma-glutamyltranspeptidase / glutathione hydrolase: ggt, KIH16_13055.
R-S-Cysteinylglycine => S-Substituted L-cysteine + Glycine. R-S-Cysteinylglycine + H2O <=> S-Substituted L-cysteine + Glycine (R04951, EC 3.4.11.1). Catalysed by leucyl aminopeptidase: KIH16_07195.
NADP+ => NADPH. Isocitrate + NADP+ <=> 2-Oxoglutarate + CO2 + NADPH + H+ (R00267, EC 1.1.1.42). Catalysed by isocitrate dehydrogenase: icd (KIH16_05155), icd (KIH16_12220).
L-Ornithine => Putrescine. L-Ornithine <=> Putrescine + CO2 (R00670, EC 4.1.1.17). Catalysed by ornithine decarboxylase: KIH16_03465.
Putrescine => Spermidine. S-Adenosylmethioninamine + Putrescine <=> 5'-Methylthioadenosine + Spermidine (R01920, EC 2.5.1.16). Catalysed by spermidine synthase: speE (KIH16_06820).
Cadaverine => Aminopropylcadaverine. S-Adenosylmethioninamine + Cadaverine <=> 5'-Methylthioadenosine + Aminopropylcadaverine (R08359, EC 2.5.1.16). Catalysed by spermidine synthase: speE.
